Organism: Halarsenatibacter silvermanii. Proteins placed by automatic annotation (unreviewed entries).

Sub-pathway: cob(II)yrinate a,c-diamide from sirohydrochlorin (anaerobic route)
Step 6 of 10: cobalt-precorrin-5B (C(1))-methyltransferase (EC 2.1.1.195). Genes: cbiD (SAMN04488692_11529, A0A1G9Q2S1)
  Co-precorrin-5B + S-adenosyl-L-methionine = Co-precorrin-6A + S-adenosyl-L-homocysteine [RHEA:26285]
Step 10 of 10: cobyrinate a,c-diamide synthase (glutamine-hydrolyzing) (EC 6.3.5.11). Genes: cbiA (SAMN04488692_11936, A0A1G9R1Y1)
  cob(II)yrinate + 2 L-glutamine + 2 ATP + 2 H2O = cob(II)yrinate a,c diamide + 2 L-glutamate + 2 ADP + 2 phosphate + 2 H(+) [RHEA:26289]

Sub-pathway: adenosylcobalamin from cob(II)yrinate a,c-diamide
Step 5 of 7: adenosylcobinamide-phosphate guanylyltransferase (EC 2.7.7.62); adenosylcobinamide kinase (EC 2.7.1.156). Genes: SAMN04488692_10289 (A0A1G9I2I2)
  adenosylcob(III)inamide phosphate + GTP + H(+) = adenosylcob(III)inamide-GDP + diphosphate [RHEA:22712]
  adenosylcob(III)inamide + GTP = adenosylcob(III)inamide phosphate + GDP + H(+) [RHEA:15765]
  adenosylcob(III)inamide + ATP = adenosylcob(III)inamide phosphate + ADP + H(+) [RHEA:15769]
Step 7 of 7: adenosylcobinamide-GDP ribazoletransferase (EC 2.7.8.26). Genes: cobS (SAMN04488692_10288, A0A1G9I172)
  alpha-ribazole + adenosylcob(III)inamide-GDP = adenosylcob(III)alamin + GMP + H(+) [RHEA:16049]
  alpha-ribazole 5'-phosphate + adenosylcob(III)inamide-GDP = adenosylcob(III)alamin 5'-phosphate + GMP + H(+) [RHEA:23560]

Not placed at a step:
Member: threonine-phosphate decarboxylase (EC 4.1.1.81). Genes: SAMN04488692_10917 (A0A1G9MUQ1)
  O-phospho-L-threonine + H(+) = (R)-1-aminopropan-2-yl phosphate + CO2 [RHEA:11492]
Other members. Genes: cobD (SAMN04488692_10916, A0A1G9MWE1), SAMN04488692_11525 (A0A1G9Q2G4), SAMN04488692_11528 (A0A1G9Q2R7), SAMN04488692_11527 (A0A1G9Q2W7), SAMN04488692_11522 (A0A1G9Q2Y0), SAMN04488692_11530 (A0A1G9Q2Z0), SAMN04488692_11523 (A0A1G9Q3P5), SAMN04488692_11526 (A0A1G9Q404), cobQ (SAMN04488692_11935, A0A1G9R0P7)

Pathway: adenosylcobalamin biosynthesis (cofactor biosynthesis) in Halarsenatibacter silvermanii.
